Organism: Paenibacillus antri. Proteins placed by automatic annotation (unreviewed entries).

Other members. Genes: FE782_25925 (A0A5R9FZ05), FE782_25800 (A0A5R9G898)

Pathway: xylan degradation (glycan degradation) in Paenibacillus antri.
